MapMan bin: Cytoskeleton organisation > plastid movement > accessory motility factor (KAC)
Species: Chenopodium quinoa
Database: MapMan bin assignment (PLAZA 5.0)
Identifier: 20.5.2
Parent bin: Cytoskeleton organisation > plastid movement

Genes assigned to this bin (2):
- LOC110682073 (kinesin-like protein KIN-14B)
- AUR62017965
